XMP biosynthesis via de novo pathway in Rouxiella aceris

Class: Purine metabolism. Proteins placed by automatic annotation (unreviewed entries).

Sub-pathway: XMP from IMP
Step 1 of 1: IMP dehydrogenase (EC 1.1.1.205). Genes: guaB (GW590_22045, A0A848MUH1)
  IMP + NAD(+) + H2O = XMP + NADH + H(+) [RHEA:11708]
